Fatty acid biosynthesis in Clathrospora elynae

Class: Lipid metabolism. Proteins placed by automatic annotation (unreviewed entries).

Member: very-long-chain (3R)-3-hydroxyacyl-CoA dehydratase (EC 4.2.1.134). Genes: EJ02DRAFT_453969 (A0A6A5ST83), EJ02DRAFT_510681 (A0A6A5SVG6)
  a very-long-chain (3R)-3-hydroxyacyl-CoA = a very-long-chain (2E)-enoyl-CoA + H2O [RHEA:45812]
Member: very-long-chain 3-oxoacyl-CoA reductase (EC 1.1.1.330). Genes: EJ02DRAFT_451835 (A0A6A5T7M5)
  a very-long-chain (3R)-3-hydroxyacyl-CoA + NADP(+) = a very-long-chain 3-oxoacyl-CoA + NADPH + H(+) [RHEA:48680]
